Sphingolipid metabolism - Gimesia maris
KEGG pathway gmr00600
Organism: Gimesia maris (Prokaryotes > Bacteria > Planctomycetota > Gimesia)
Genes are placed on KEGG's reference pathway by orthology. The organism may not use every step.
Class: Metabolism > Lipid metabolism

[Reactions]
* Sulfatide => Galactosylceramide. Sulfatide + H2O <=> Galactosylceramide + Sulfate (R04856, EC 3.1.6.1, 3.1.6.8). Catalysed by arylsulfatase: atsA_11 (GmarT_18230), GmarT_19840, betC_5 (GmarT_23390), betC_7 (GmarT_34400), betC_14 (GmarT_56330); arylsulfatase A: atsA_1 (GmarT_01890), atsA_3 (GmarT_03640), atsA_16 (GmarT_32770), atsA_23 (GmarT_36330), atsA_25 (GmarT_37670), atsA_26 (GmarT_38030), atsA_36 (GmarT_45910), atsA_40 (GmarT_47390), atsA_44 (GmarT_49150), betC_10 (GmarT_49350), atsA_46 (GmarT_52720), atsA_54 (GmarT_58960).
* Lactosylceramide sulfate => Lactosylceramide. Lactosylceramide sulfate + H2O <=> Lactosylceramide + Sulfate (R12961, EC 3.1.6.8). Catalysed by arylsulfatase A: atsA_1, atsA_3, atsA_16, atsA_23, atsA_25, atsA_26, atsA_36, atsA_40, atsA_44, betC_10, atsA_46, atsA_54.
* GM4 => Galactosylceramide. Galactosylceramide + N-Acetylneuraminate <=> GM4 + H2O (R04018, EC 3.2.1.18). Catalysed by sialidase-1: GmarT_02490, GmarT_15390, nedA_1 (GmarT_15580), nedA_2 (GmarT_18020), nedA_3 (GmarT_23840), nedA_4 (GmarT_26950), nanB (GmarT_33500).
* GM3 => Lactosylceramide. Lactosylceramide + N-Acetylneuraminate <=> GM3 + H2O (R03491, EC 3.2.1.18). Catalysed by sialidase-1: GmarT_02490, GmarT_15390, nedA_1, nedA_2, nedA_3, nedA_4, nanB.
